Bacterial chemotaxis - Proteus mirabilis BB2000
KEGG pathway pmib02030
Organism: Proteus mirabilis BB2000 (Prokaryotes > Bacteria > Enterobacteria > Proteus)
Derived from the reference map by orthology, which does not show that the pathway is active here.
Class: Cellular Processes > Cell motility

Interactions and regulation (reference wiring, genes placed by orthology)
  cheA activates cheY and cheB by phosphorylation.
  cheB activates and inhibits BB2000_1762 [tsr] group (BB2000_1762 [tsr], BB2000_2819 [tsr], BB2000_2820 [tsr], BB2000_1761 [tap]) and aer by demethylation.
  aer activates the complex of cheW + cheA.
  BB2000_1762 [tsr] group activates the complex of cheW + cheA.
  cheY acts indirectly on the complex of fliN + fliM + fliG.
  The complex of fliN + fliM + fliG acts indirectly on the complex of motA + motB.
  cheR activates and inhibits BB2000_1762 [tsr] group and aer by methylation.
  cheZ inhibits cheY by dephosphorylation.
  fliN inhibits cheY by dephosphorylation.
  D-Ribose activates rbsB.
  Dipeptide activates dppA.
  dppA activates BB2000_1761 [tap].
  BB2000_1761 [tap] activates the complex of cheW + cheA.
  Serine activates BB2000_1762 [tsr]/BB2000_2819 [tsr]/BB2000_2820 [tsr].
  BB2000_1762 [tsr]/BB2000_2819 [tsr]/BB2000_2820 [tsr] activates the complex of cheW + cheA.

Genes
  BB2000_1762: methyl-accepting chemotaxis protein [K05874]
  BB2000_2819: methyl-accepting chemotaxis protein [K05874]
  BB2000_2820: methyl-accepting chemotaxis protein [K05874]
  BB2000_1761: methyl-accepting chemotaxis protein [K05877]
  aer (BB2000_2821): aerotaxis receptor [K03776]
  rbsB (BB2000_0249): D-ribose transporter subunit RbsB [K10439]
  dppA (BB2000_2862): dipeptide ABC transporter, substrate-binding protein [K12368]
  cheA (BB2000_1764): chemotaxis protein CheA [K03407; EC 2.7.13.3]
  cheW (BB2000_1763): purine-binding chemotaxis protein [K03408]
  cheY (BB2000_1758): chemotaxis response regulator [K03413]
  cheZ (BB2000_1757): chemotaxis regulator CheZ [K03414]
  cheB (BB2000_1759): chemotaxis response regulator protein-glutamate methylesterase [K03412; EC 3.1.1.61, 3.5.1.44]
  cheR (BB2000_1760): chemotaxis methyltransferase CheR [K00575; EC 2.1.1.80]
  fliG (BB2000_1724): flagellar motor switch protein G [K02410]
  fliM (BB2000_1730): flagellar motor switch protein FliM [K02416]
  fliN (BB2000_1731): flagellar motor switch protein FliN [K02417]
  motA (BB2000_1766): flagellar motor protein MotA [K02556]
  motB (BB2000_1765): chemotaxis protein (motility protein B) [K02557]
